A KEGG organism pathway
Organism: Carya illinoinensis (pecan) (Eukaryotes > Plants > Eudicots > Walnut family)
Genes are placed on KEGG's reference pathway by orthology. The organism may not use every step.

Reaction sequence 1 (genes listed for only part of it):
1. Geranylgeranyl diphosphate => Prephytoene diphosphate. 2 Geranylgeranyl diphosphate <=> Diphosphate + Prephytoene diphosphate (R02065, EC 2.5.1.32). Catalysed by 15-cis-phytoene synthase: 122290858, 122302944, 122304133.
2. Prephytoene diphosphate => 15-cis-Phytoene. Prephytoene diphosphate <=> Diphosphate + 15-cis-Phytoene (R04218, EC 2.5.1.32). Catalysed by 15-cis-phytoene synthase: 122290858, 122302944, 122304133.
3. 15-cis-Phytoene => 15,9'-dicis-Phytofluene. 15-cis-Phytoene + Plastoquinone <=> 15,9'-dicis-Phytofluene + Plastoquinol (R09653, EC 1.3.5.5). Catalysed by 15-cis-phytoene desaturase: 122315337.
4. 15,9'-dicis-Phytofluene => 9,15,9'-tricis-zeta-Carotene. 15,9'-dicis-Phytofluene + Plastoquinone <=> 9,15,9'-tricis-zeta-Carotene + Plastoquinol (R09654, EC 1.3.5.5). Catalysed by 15-cis-phytoene desaturase: 122315337.
5. 9,15,9'-tricis-zeta-Carotene <=> 9,9'-dicis-zeta-Carotene (R09655, EC 5.2.1.12). Catalysed by zeta-carotene isomerase: 122303331.
6. 9,9'-dicis-zeta-Carotene => 7,9,9'-tricis-Neurosporene. 9,9'-dicis-zeta-Carotene + Quinone <=> 7,9,9'-tricis-Neurosporene + Hydroquinone (R09656, EC 1.3.5.6). Catalysed by zeta-carotene desaturase: 122316751.
7. 7,9,9'-tricis-Neurosporene => 7,9,7',9'-tetracis-Lycopene. 7,9,9'-tricis-Neurosporene + Quinone <=> 7,9,7',9'-tetracis-Lycopene + Hydroquinone (R09658, EC 1.3.5.6). Catalysed by zeta-carotene desaturase: 122316751.
8. 7,9,7',9'-tetracis-Lycopene <=> Lycopene (R07512, EC 5.2.1.13). Catalysed by prolycopene isomerase: 122275663.
9. From the product of step 2: 15-cis-Phytoene => all-trans-Phytofluene. Reaction R09692. No gene is listed for this step.
10. all-trans-Phytofluene => all-trans-zeta-Carotene. all-trans-Phytofluene + Acceptor <=> all-trans-zeta-Carotene + Reduced acceptor (R04787, EC 1.3.5.5). Catalysed by 15-cis-phytoene desaturase: 122315337.
11. all-trans-zeta-Carotene => all-trans-Neurosporene. all-trans-zeta-Carotene + Reduced acceptor + Oxygen <=> all-trans-Neurosporene + 2 H2O + Acceptor (R04798, EC 1.3.5.6). Catalysed by zeta-carotene desaturase: 122316751.
12. all-trans-Neurosporene => Lycopene. all-trans-Neurosporene + Reduced acceptor + Oxygen <=> Lycopene + Acceptor + 2 H2O (R04800, EC 1.3.5.6). Catalysed by zeta-carotene desaturase: 122316751.

Reaction sequence 2:
1. 9'-cis-Neoxanthin => Xanthoxin. 9'-cis-Neoxanthin + Oxygen <=> Xanthoxin + C25-Allenic-apo-aldehyde (R06952, EC 1.13.11.51). Catalysed by 9-cis-epoxycarotenoid dioxygenase: 122275002, 122278746, 122280715, 122281836, 122288866, 122316434.
2. New starting compound: 9-cis-Violaxanthin => Xanthoxin. 9-cis-Violaxanthin + Oxygen <=> Xanthoxin + C25-Epoxy-apo-aldehyde (R06953, EC 1.13.11.51). Catalysed by 9-cis-epoxycarotenoid dioxygenase: 122275002, 122278746, 122280715, 122281836, 122288866, 122316434.
3. Xanthoxin => Abscisic aldehyde. Xanthoxin + NAD+ <=> Abscisic aldehyde + NADH + H+ (R06954, EC 1.1.1.288). Catalysed by xanthoxin dehydrogenase: 122289539, 122294916.
4. Abscisic aldehyde => Abscisate. Abscisic aldehyde + H2O + Oxygen <=> Abscisate + Hydrogen peroxide (R06957, EC 1.2.3.14). Catalysed by abscisic-aldehyde oxidase: 122307698.

Reaction sequence 3:
1. Lycopene <=> delta-Carotene (R06963, EC 5.5.1.18). Catalysed by lycopene epsilon-cyclase: 122307924.
2. delta-Carotene <=> alpha-Carotene (R06962, EC 5.5.1.19). Catalysed by lycopene beta-cyclase: 122276411.
3. alpha-Carotene => Zeinoxanthin. alpha-Carotene + 2 Reduced ferredoxin + H+ + Oxygen <=> Zeinoxanthin + 2 Oxidized ferredoxin + H2O (R07530, EC 1.14.15.24, 1.14.-.-). Catalysed by beta-carotene 3-hydroxylase: 122280762, 122311845, 122313967; beta-ring hydroxylase: 122316102.
4. Zeinoxanthin => Lutein. Zeinoxanthin + [Reduced NADPH---hemoprotein reductase] + Oxygen <=> Lutein + [Oxidized NADPH---hemoprotein reductase] + H2O (R07531, EC 1.14.14.158). Catalysed by carotenoid epsilon hydroxylase: 122275262.

Reaction sequence 4:
1. Violaxanthin => Antheraxanthin. Violaxanthin + Ascorbate <=> Antheraxanthin + Dehydroascorbate + H2O (R07178, EC 1.23.5.1). Catalysed by violaxanthin de-epoxidase: 122315654.
2. Antheraxanthin => Zeaxanthin. Antheraxanthin + Ascorbate <=> Zeaxanthin + Dehydroascorbate + H2O (R07179, EC 1.23.5.1). Catalysed by violaxanthin de-epoxidase: 122315654.
3. Zeaxanthin => Antheraxanthin. Zeaxanthin + 2 Reduced ferredoxin + 2 H+ + Oxygen <=> Antheraxanthin + 2 Oxidized ferredoxin + H2O (R06946, EC 1.14.15.21). Catalysed by zeaxanthin epoxidase: 122305542.
4. Antheraxanthin => Violaxanthin. Antheraxanthin + 2 Reduced ferredoxin + 2 H+ + Oxygen <=> Violaxanthin + 2 Oxidized ferredoxin + H2O (R06947, EC 1.14.15.21). Catalysed by zeaxanthin epoxidase: 122305542.

Reaction sequence 5:
1. Lycopene <=> gamma-Carotene (R05341, EC 5.5.1.19). Catalysed by lycopene beta-cyclase: 122276411.
2. gamma-Carotene <=> beta-Carotene (R03824, EC 5.5.1.19). Catalysed by lycopene beta-cyclase: 122276411.
3. beta-Carotene => beta-Cryptoxanthin. beta-Carotene + 2 Reduced ferredoxin + H+ + Oxygen <=> beta-Cryptoxanthin + 2 Oxidized ferredoxin + H2O (R07558, EC 1.14.15.24, 1.14.-.-). Catalysed by beta-carotene 3-hydroxylase: 122280762, 122311845, 122313967; beta-ring hydroxylase: 122316102.
4. beta-Cryptoxanthin => Zeaxanthin. beta-Cryptoxanthin + 2 Reduced ferredoxin + H+ + Oxygen <=> Zeaxanthin + 2 Oxidized ferredoxin + H2O (R07559, EC 1.14.15.24, 1.14.-.-). Catalysed by beta-carotene 3-hydroxylase: 122280762, 122311845, 122313967; beta-ring hydroxylase: 122316102.

Further reactions:
Canthaxanthin => Phoenicoxanthin. Canthaxanthin + 2 Reduced ferredoxin + H+ + Oxygen <=> Phoenicoxanthin + 2 Oxidized ferredoxin + H2O (R07568, EC 1.14.15.24). Catalysed by beta-carotene 3-hydroxylase: 122280762, 122311845, 122313967.
Phoenicoxanthin => Astaxanthin. Phoenicoxanthin + 2 Reduced ferredoxin + H+ + Oxygen <=> Astaxanthin + 2 Oxidized ferredoxin + H2O (R07572, EC 1.14.15.24). Catalysed by beta-carotene 3-hydroxylase: 122280762, 122311845, 122313967.
Prephytoene diphosphate => 15-cis-Phytoene. Prephytoene diphosphate <=> all-trans-Phytoene + Diphosphate (R07270, EC 2.5.1.32). Catalysed by 15-cis-phytoene synthase: 122290858, 122302944, 122304133.
15-cis-Phytoene => all-trans-Phytofluene. all-trans-Phytoene + Acceptor <=> all-trans-Phytofluene + Reduced acceptor (R04786, EC 1.3.5.5). Catalysed by 15-cis-phytoene desaturase: 122315337.
all-trans-Neurosporene <=> beta-Zeacarotene (R04801, EC 5.5.1.19). Catalysed by lycopene beta-cyclase: 122276411.
beta-Zeacarotene <=> 7,8-Dihydro-beta-carotene (R07856, EC 5.5.1.19). Catalysed by lycopene beta-cyclase: 122276411.
Abscisate => 8'-Hydroxyabscisate. Abscisate + [Reduced NADPH---hemoprotein reductase] + Oxygen <=> 8'-Hydroxyabscisate + [Oxidized NADPH---hemoprotein reductase] + H2O (R07202, EC 1.14.14.137). Catalysed by (+)-abscisic acid 8'-hydroxylase: 122280487, 122289091, 122291240, 122297815, 122299247, 122313805.
Abscisate => Abscisic acid glucose ester. Abscisate + UDP-glucose <=> Abscisic acid glucose ester + UDP (R07575, EC 2.4.1.263). Catalysed by abscisate beta-glucosyltransferase: 122313744.
delta-Carotene <=> epsilon-Carotene (R07840, EC 5.5.1.18). Catalysed by lycopene epsilon-cyclase: 122307924.
alpha-Carotene => alpha-Cryptoxanthin. alpha-Carotene + [Reduced NADPH---hemoprotein reductase] + Oxygen <=> alpha-Cryptoxanthin + [Oxidized NADPH---hemoprotein reductase] + H2O (R07850, EC 1.14.14.158). Catalysed by carotenoid epsilon hydroxylase: 122275262.
alpha-Cryptoxanthin => Lutein. alpha-Cryptoxanthin + 2 Reduced ferredoxin + H+ + Oxygen <=> Lutein + 2 Oxidized ferredoxin + H2O (R07851, EC 1.14.15.24). Catalysed by beta-carotene 3-hydroxylase: 122280762, 122311845, 122313967.
beta-Carotene <=> 9-cis-beta-Carotene (R10282, EC 5.2.1.14). Catalysed by beta-carotene isomerase: 122303901, 122308481.
9-cis-beta-Carotene => 9-cis-10'-Apo-beta-carotenal. 9-cis-beta-Carotene + Oxygen <=> 9-cis-10'-Apo-beta-carotenal + beta-Ionone (R10557, EC 1.13.11.68). Catalysed by 9-cis-beta-carotene 9',10'-cleaving dioxygenase: 122291569.
9-cis-10'-Apo-beta-carotenal => Carlactone. 9-cis-10'-Apo-beta-carotenal + 2 Oxygen <=> Carlactone + (2E,4E,6E)-7-Hydroxy-4-methylhepta-2,4,6-trienal (R10558, EC 1.13.11.69). Catalysed by carlactone synthase / all-trans-10'-apo-beta-carotenal 13,14-cleaving dioxygenase: 122317316, 122319391.
Carlactone <=> (11R)-Carlactonoic acid (R13560). Catalysed by carlactone C-19 oxidase: 122296532, 122299272.
(11R)-Carlactonoic acid => (11R)-Methyl carlactonoate. (11R)-Carlactonoic acid + S-Adenosyl-L-methionine <=> (11R)-Methyl carlactonoate + S-Adenosyl-L-homocysteine (R13561, EC 2.1.1.-). Catalysed by carlactonoate methyltransferase: 122297413, 122315554.
(11R)-Methyl carlactonoate => (11R)-Hydroxymethyl carlactonoate. (11R)-Methyl carlactonoate + 2-Oxoglutarate + Oxygen <=> (11R)-Hydroxymethyl carlactonoate + Succinate + CO2 (R13562, EC 1.14.11.-). Catalysed by methylcarlactonoate oxidoreductase: 122318906.
Echinenone => 3'-Hydroxyechinenone. Echinenone + 2 Reduced ferredoxin + H+ + Oxygen <=> 3'-Hydroxyechinenone + 2 Oxidized ferredoxin + H2O (R07561, EC 1.14.15.24). Catalysed by beta-carotene 3-hydroxylase: 122280762, 122311845, 122313967.
3'-Hydroxyechinenone => Adonixanthin. 3'-Hydroxyechinenone + 2 Reduced ferredoxin + H+ + Oxygen <=> Adonixanthin + 2 Oxidized ferredoxin + H2O (R07569, EC 1.14.15.24). Catalysed by beta-carotene 3-hydroxylase: 122280762, 122311845, 122313967.
Echinenone => 3-Hydroxyechinenone. Echinenone + 2 Reduced ferredoxin + H+ + Oxygen <=> 3-Hydroxyechinenone + 2 Oxidized ferredoxin + H2O (R07562, EC 1.14.15.24). Catalysed by beta-carotene 3-hydroxylase: 122280762, 122311845, 122313967.
3-Hydroxyechinenone => Adonixanthin. 3-Hydroxyechinenone + 2 Reduced ferredoxin + H+ + Oxygen <=> Adonixanthin + 2 Oxidized ferredoxin + H2O (R07570, EC 1.14.15.24). Catalysed by beta-carotene 3-hydroxylase: 122280762, 122311845, 122313967.
Violaxanthin <=> Capsorubin (R07320, EC 5.3.99.8). Catalysed by capsanthin/capsorubin synthase: 122291919.
Antheraxanthin <=> Capsanthin (R07321, EC 5.3.99.8). Catalysed by capsanthin/capsorubin synthase: 122291919.

Compounds on the reference map, across all species:
Geranylgeranyl diphosphate; trans,trans-Farnesyl diphosphate; beta-Carotene; Prephytoene diphosphate; Presqualene diphosphate; all-trans-Phytoene; all-trans-Phytofluene; 15-cis-Phytoene; all-trans-zeta-Carotene; all-trans-Neurosporene; Lycopene; alpha-Carotene; beta-Zeacarotene; gamma-Carotene; Abscisate; Zeaxanthin; Antheraxanthin; Astaxanthin; Canthaxanthin; Capsanthin; Capsorubin; delta-Carotene; Zeinoxanthin; beta-Cryptoxanthin; Echinenone; Lutein; Neoxanthin; Neurosporaxanthin; Torulene; Violaxanthin; Strigol; Phaseic acid; 9'-cis-Neoxanthin; 9-cis-Violaxanthin; Xanthoxin; Xanthoxic acid; Abscisic aldehyde; Abscisic alcohol; 8'-Hydroxyabscisate; 9,9'-dicis-zeta-Carotene; 7,9,7',9'-tetracis-Lycopene; 1'-Hydroxy-gamma-carotene; 1'-Hydroxytorulene; 1'-Hydroxy-gamma-carotene glucoside; 1'-Hydroxy-gamma-carotene glucoside ester; 3,4-Dehydrolycopene; 3,4-Dehydrorhodopin; Anhydrorhodovibrin; Rhodovibrin; Hydroxyspirilloxanthin; Spirilloxanthin; 2-Ketospirilloxanthin; 2,2'-Diketospirilloxanthin; 3,4-Dihydroanhydrorhodovibrin; 3',4'-Dihydrorhodovibrin; 3,4,3',4'-Tetrahydrospirilloxanthin; Chloroxanthin; 3,4-Dihydrospheroidene; Demethylspheroidene; Spheroidene; Hydroxyspheroidene; Spheroidenone; Hydroxyspheroidenone; Chlorobactene; Hydroxychlorobactene; Hydroxychlorobactene glucoside; Hydroxychlorobactene glucoside ester; (2'S)-Deoxymyxol 2'-(2,4-di-O-methyl-alpha-L-fucoside); (3R,2'S)-Myxol 2'-(2,4-di-O-methyl-alpha-L-fucoside); (2'S)-Deoxymyxol 2'-alpha-L-fucoside; (3R,2'S)-Myxol 2'-alpha-L-fucoside; (3S,2'S)-4-Ketomyxol 2'-alpha-L-fucoside; Isorenieratene; 3'-Hydroxyechinenone; 3-Hydroxyechinenone; Phoenicoxanthin; Adonixanthin; Zeaxanthin diglucoside; Abscisic acid glucose ester; Dihydrophaseic acid; alpha-Cryptoxanthin; Thermocryptoxanthin; Thermozeaxanthin; Thermobiszeaxanthin; 4,4'-Diapophytoene; 4,4'-Diaponeurosporene; 4,4'-Diaponeurosporenic acid; Glucosyl-4,4'-diaponeurosporenoate; Staphyloxanthin; Rhodopinal; Rhodopinal glucoside; (2S,2'S)-Oscillol; (2S,2'S)-Oscillol 2,2'-di(alpha-L-fucoside); epsilon-Carotene; R.g.-Keto I; R.g.-Keto III; Thiothece-474; Okenone; Caloxanthin; Nostoxanthin; 7,8-Dihydro-beta-carotene; beta-Isorenieratene; Astaxanthin diester; Strigolactone ABC-rings; 5-Deoxystrigol; 7,9,9'-tricis-Neurosporene; 9,15,9'-tricis-zeta-Carotene; 15,9'-dicis-Phytofluene; 1-Hydroxy-1,2-dihydrolycopene; 4,4'-Diapolycopene; 4,4'-Diapolycopenedial; 4,4'-Diaponeurosporen-4-al; 4'-Apo-beta,psi-caroten-4'-al; 9-cis-beta-Carotene; 9-cis-10'-Apo-beta-carotenal; Carlactone; 4,4'-Diapolycopene-4,4'-dioate; Dihydroisopentenyldehydrorhodopin; Isopentenyldehydrorhodopin; Dihydrobisanhydrobacterioruberin; 1'-Hydroxy-1',2'-dihydro-beta,psi-caroten-4'-one; Bisanhydrobacterioruberin; Monoanhydrobacterioruberin; Bacterioruberin; Sorgomol; (11R)-Carlactonoic acid; (11R)-Methyl carlactonoate; (11R)-Hydroxymethyl carlactonoate

Name of this pathway: Carotenoid biosynthesis - Carya illinoinensis (pecan)
KEGG pathway cill00906
Class: Metabolism > Metabolism of terpenoids and polyketides

Modules complete in this genome:
Abscisic acid biosynthesis, plants, 9'-cis-neoxanthin/9-cis-violaxanthin => abscisic acid (M00372)
Lycopene biosynthesis, geranylgeranyl-PP => lycopene (M00097)
Lutein biosynthesis, plants, lycopene => lutein (M01040)
Xanthophyll cycle (M01046)
Zeaxanthin biosynthesis, lycopene => beta-carotene => zeaxanthin (M01045)

Related pathways:
Terpenoid backbone biosynthesis
